5-phospho-alpha-D-ribose 1-diphosphate biosynthesis in Kribbella soli

Class: Metabolic intermediate biosynthesis. Proteins placed by automatic annotation (unreviewed entries).

Sub-pathway: 5-phospho-alpha-D-ribose 1-diphosphate from D-ribose 5-phosphate (route I)
Step 1 of 1: ribose-phosphate diphosphokinase (EC 2.7.6.1). Genes: prs (E0H45_03280, A0A4R0HMD9)
  D-ribose 5-phosphate + ATP = 5-phospho-alpha-D-ribose 1-diphosphate + AMP + H(+) [RHEA:15609]
